A KEGG organism pathway
Organism: Candidatus Planktophila sulfonica (Prokaryotes > Bacteria > Actinomycetota > Planktophila)
The steps and any description are KEGG's general ones. This genome's genes are matched to them by orthology.

Reaction sequence 1
1) L-Aspartate => 4-Phospho-L-aspartate. ATP + L-Aspartate <=> ADP + 4-Phospho-L-aspartate (R00480, EC 2.7.2.4). Catalysed by aspartate kinase: A1sIA56_06375.
2) 4-Phospho-L-aspartate => L-Aspartate 4-semialdehyde. L-Aspartate 4-semialdehyde + Orthophosphate + NADP+ <=> 4-Phospho-L-aspartate + NADPH + H+ (R02291, EC 1.2.1.11). Catalysed by aspartate-semialdehyde dehydrogenase: A1sIA56_06370.
3) L-Aspartate 4-semialdehyde <=> L-Homoserine. L-Homoserine + NAD+ <=> L-Aspartate 4-semialdehyde + NADH + H+ (R01773, EC 1.1.1.3). Catalysed by homoserine dehydrogenase: A1sIA56_01200. Alternatively: L-Homoserine + NADP+ <=> L-Aspartate 4-semialdehyde + NADPH + H+ (R01775, EC 1.1.1.3). Catalysed by homoserine dehydrogenase: A1sIA56_01200.
4) L-Homoserine => O-Phospho-L-homoserine. ATP + L-Homoserine <=> ADP + O-Phospho-L-homoserine (R01771, EC 2.7.1.39). Catalysed by homoserine kinase: A1sIA56_01210.
5) O-Phospho-L-homoserine => L-Threonine. O-Phospho-L-homoserine + H2O <=> L-Threonine + Orthophosphate (R01466, EC 4.2.3.1). Catalysed by threonine synthase: A1sIA56_01205.

Reaction sequence 2
1) 3-Phospho-D-glycerate <=> 3-Phosphonooxypyruvate. 3-Phospho-D-glycerate + NAD+ <=> 3-Phosphonooxypyruvate + NADH + H+ (R01513, EC 1.1.1.95). Catalysed by D-3-phosphoglycerate dehydrogenase / 2-oxoglutarate reductase: A1sIA56_04555.
2) 3-Phosphonooxypyruvate <=> O-Phospho-L-serine. O-Phospho-L-serine + 2-Oxoglutarate <=> 3-Phosphonooxypyruvate + L-Glutamate (R04173, EC 2.6.1.52). Catalysed by phosphoserine aminotransferase: A1sIA56_00475.
3) O-Phospho-L-serine => L-Serine. O-Phospho-L-serine + H2O <=> L-Serine + Orthophosphate (R00582, EC 3.1.3.3). Catalysed by phosphoserine phosphatase: A1sIA56_03400.

Reaction sequence 3
1) Glycine + Lipoylprotein <=> [Protein]-S8-aminomethyldihydrolipoyllysine + CO2 (R03425, EC 1.4.4.2). Catalysed by glycine cleavage system P protein (glycine dehydrogenase): A1sIA56_03255.
2) [Protein]-S8-aminomethyldihydrolipoyllysine + Tetrahydrofolate <=> Dihydrolipoylprotein + 5,10-Methylenetetrahydrofolate + Ammonia (R04125, EC 2.1.2.10). Catalysed by glycine cleavage system T protein (aminomethyltransferase): A1sIA56_03885.
3) Dihydrolipoylprotein => Lipoylprotein. Dihydrolipoylprotein + NAD+ <=> Lipoylprotein + NADH + H+ (R03815, EC 1.8.1.4). Catalysed by dihydrolipoyl dehydrogenase: A1sIA56_03895.
4) From the substrate of step 2: Glycine + Tetrahydrofolate => Ammonia + 5,10-Methylenetetrahydrofolate. Glycine + Tetrahydrofolate + NAD+ <=> 5,10-Methylenetetrahydrofolate + Ammonia + CO2 + NADH + H+ (R01221, EC 1.4.1.27). Catalysed by glycine cleavage system P protein (glycine dehydrogenase): A1sIA56_03255; dihydrolipoyl dehydrogenase: A1sIA56_03895; glycine cleavage system T protein (aminomethyltransferase): A1sIA56_03885; glycine cleavage system H protein: A1sIA56_03230.

Further reactions
  Glycine <=> L-Serine. 5,10-Methylenetetrahydrofolate + Glycine + H2O <=> Tetrahydrofolate + L-Serine (R00945, EC 2.1.2.1). Catalysed by glycine hydroxymethyltransferase: A1sIA56_01240, A1sIA56_04825.
  Betaine aldehyde => Betaine. Betaine aldehyde + NAD+ + H2O <=> Betaine + NADH + 2 H+ (R02565, EC 1.2.1.8). Catalysed by betaine-aldehyde dehydrogenase: A1sIA56_04485.
  Betaine aldehyde => Betaine. Betaine aldehyde + NADP+ + H2O <=> Betaine + NADPH + 2 H+ (R02566, EC 1.2.1.8). Catalysed by betaine-aldehyde dehydrogenase: A1sIA56_04485.
  L-Threonine <=> Glycine. L-Threonine <=> Glycine + Acetaldehyde (R00751, EC 4.1.2.48). Catalysed by threonine aldolase: A1sIA56_02545.
  Glycine <=> L-Allothreonine. L-Allothreonine <=> Glycine + Acetaldehyde (R06171, EC 4.1.2.48). Catalysed by threonine aldolase: A1sIA56_02545.
  L-Serine => L-Tryptophan. L-Serine + Indoleglycerol phosphate <=> L-Tryptophan + D-Glyceraldehyde 3-phosphate + H2O (R02722, EC 4.2.1.20). Catalysed by tryptophan synthase alpha chain: A1sIA56_02830; tryptophan synthase beta chain: A1sIA56_02825.
  D-Glycerate => 2-Phospho-D-glycerate. D-Glycerate + ATP <=> 2-Phospho-D-glycerate + ADP (R08572, EC 2.7.1.165). Catalysed by glycerate 2-kinase: A1sIA56_02050.
  2-Phospho-D-glycerate <=> 3-Phospho-D-glycerate (R01518, EC 5.4.2.11). Catalysed by 2,3-bisphosphoglycerate-dependent phosphoglycerate mutase: A1sIA56_00375.

The pathway described above: Glycine, serine and threonine metabolism - Candidatus Planktophila sulfonica
KEGG pathway psuf00260
Class: Metabolism > Amino acid metabolism

Modules complete in this genome
  Serine biosynthesis, glycerate-3P => serine (M00020)
  Threonine biosynthesis, aspartate => homoserine => threonine (M00018)
  Glycine cleavage system (M00621)
